pyruvate fermentation to (S)-lactate

Organism: Brassica rapa FPsc
Source: Brapa_fpscCyc enzyme list, placed on PMN pathways by enzyme name (computationally predicted pathway/genome database)

Identifier: PWY-5481
Synonyms: pyruvic acid fermentation to L-lactic acid
Pathway class: Pyruvate Fermentation to Lactate
Evidence in the reference record: computational

Summary (from the reference record of this pathway):
Pyruvate, the final product of glycolysis, is often converted to lactate in the absence of oxygen. The reaction helps the organism alleviate excess of reducing power in the form of NADH. The enzyme catalyzing this reaction, lactate dehydrogenase, is found in most organisms, including both prokaryotes and eukaryotes. Although there is evidence for protein with similarity to lactate dehydrogenase in Arabidopsis, the biochemical activity and biological importance of this enzyme has not been characterized in this species. But, there is evidence that lactose dehydrogenase transcripts are up-regulated in other plant species, such as tomato, under anoxic conditions. An accompanying rise in lactate dehydrogenase activity occurs under these conditions [PMID 9426593]. pyruvate, the final product of glycolysis, is often converted to lactate in the absence of oxygen. The reaction helps the organism alleviate excess of reducing power in the form of NADH. The enzyme catalyzing this reaction, lactate dehydrogenase, is found in most organisms, including both prokaryotes and eukaryotes.

Steps:
1. pyruvate + NADH + H+ <=> (S)-lactate + NAD+ (EC 1.1.1.27; L-LACTATE-DEHYDROGENASE-RXN)
   enzyme: L-lactate dehydrogenase, encoded by Brara.C04543, Brara.A01823
   enzyme: lactate dehydrogenase, encoded by Brara.J02564

Genes (3): Brara.C04543, Brara.J02564, Brara.A01823
